Organism: Pseudomonas thivervalensis. Proteins placed by automatic annotation (unreviewed entries).

Sub-pathway: glutathione from L-cysteine and L-glutamate
Step 1 of 2: glutamate--cysteine ligase (EC 6.3.2.2). Genes: gshA (CEQ51_18850, A0A2Z4ZXN7)
  L-cysteine + L-glutamate + ATP = gamma-L-glutamyl-L-cysteine + ADP + phosphate + H(+) [RHEA:13285]
Step 2 of 2: glutathione synthase (EC 6.3.2.3). Genes: gshB (CEQ51_26575, A0A176NL11)
  gamma-L-glutamyl-L-cysteine + glycine + ATP = glutathione + ADP + phosphate + H(+) [RHEA:13557]

Pathway: glutathione biosynthesis (sulfur metabolism) in Pseudomonas thivervalensis.
